Regulon: MYC3 targets
Species: Arabidopsis thaliana
Database: PlantRegMap
Transcription factor gene: AT5G46760

Targets with a motif in open or footprinted chromatin (479):
AAE13, ABCB28, ABCE3, ABS2, ACC1, ACR6, ACX1, ACYB-2, ADH1, AFP3, ALB3, ALDH5F1, ALDH6B2, ALIS5, ALY2, AOC2, AOS, APC3, AQI, ARP5, ASB1, ASG4, AT1G02660, AT1G03050, AT1G03070,
AT1G04560, AT1G06620, AT1G07500, AT1G09665, AT1G10350, AT1G11960, AT1G11970, AT1G12460, AT1G13000, AT1G13010, AT1G14345, AT1G14490, AT1G15140, AT1G15150, AT1G15290, AT1G15320, AT1G15330, AT1G18310, AT1G18320, AT1G18740, AT1G19000, AT1G19310, AT1G19490, AT1G20670, AT1G21920,
AT1G22600, AT1G23070, AT1G24530, AT1G25520, AT1G27000, AT1G27330, AT1G28530, AT1G28540, AT1G31410, AT1G32760, AT1G33290, AT1G44080, AT1G47980, AT1G52220, AT1G52510, AT1G52615, AT1G52618, AT1G52800, AT1G53770, AT1G54500, AT1G55140, AT1G56220, AT1G61780, AT1G61790, AT1G62310,
AT1G62863, AT1G63420, AT1G64140, AT1G64142, AT1G65830, AT1G66130, AT1G67310, AT1G67880, AT1G68650, AT1G69330, AT1G69340, AT1G69480, AT1G71080, AT1G71090, AT1G73120, AT1G73170, AT1G74448, AT1G74450, AT1G74840, AT1G75000, AT1G75460, AT1G75490, AT1G77060, AT1G77250, AT1G77660,
AT1G78250, AT1G78990, AT1G79300, AT2G02410, AT2G05160, AT2G16245, AT2G16890, AT2G18090, AT2G18780, AT2G21720, AT2G33160, AT2G34186, AT2G34450, AT2G34460, AT2G34620, AT2G35220, AT2G36895, AT2G37290, AT2G38025, AT2G39860, AT2G41312, AT2G43140, AT2G43480, AT2G45434, AT2G45730,
AT2G46290, AT2G46300, AT2G47780, AT3G03550, AT3G05260, AT3G06670, AT3G07030, AT3G07180, AT3G07185, AT3G08640, AT3G08670, AT3G09670, AT3G11590, AT3G11770, AT3G11930, AT3G12210, AT3G12385, AT3G12390, AT3G12502, AT3G14595, AT3G20720, AT3G21320, AT3G21781, AT3G22100, AT3G24190,
AT3G26440, AT3G27470, AT3G44160, AT3G45230, AT3G46630, AT3G46920, AT3G48390, AT3G48820, AT3G48830, AT3G49270, AT3G49480, AT3G50800, AT3G50860, AT3G52110, AT3G52302, AT3G53040, AT3G53380, AT3G54000, AT3G54440, AT3G54760, AT3G55240, AT3G55940, AT3G56050, AT3G56580, AT3G57460,
AT3G57470, AT3G57570, AT3G58980, AT3G59670, AT3G60540, AT3G60690, AT3G60897, AT3G61826, AT3G61827, AT3G62940, AT3G63233, AT4G00030, AT4G01670, AT4G02005, AT4G02110, AT4G03030, AT4G10955, AT4G14805, AT4G16155, AT4G16490, AT4G16500, AT4G16970, AT4G21020, AT4G23490, AT4G23820,
AT4G23840, AT4G24200, AT4G24350, AT4G25580, AT4G25690, AT4G25692, AT4G29090, AT4G29930, AT4G30310, AT4G30620, AT4G31070, AT4G31080, AT4G31360, AT4G33467, AT4G36820, AT4G37895, AT4G38950, AT5G01260, AT5G01881, AT5G02730, AT5G02860, AT5G02950, AT5G04090, AT5G05200, AT5G05210,
AT5G05370, AT5G05965, AT5G07315, AT5G08510, AT5G08580, AT5G11420, AT5G13240, AT5G13400, AT5G15190, AT5G16010, AT5G16800, AT5G17190, AT5G17233, AT5G17262, AT5G18180, AT5G19100, AT5G19875, AT5G21378, AT5G26200, AT5G27920, AT5G39520, AT5G39570, AT5G42290, AT5G44283, AT5G47400,
AT5G47550, AT5G47900, AT5G47920, AT5G48465, AT5G48470, AT5G48675, AT5G49100, AT5G50230, AT5G50360, AT5G52815, AT5G52820, AT5G54165, AT5G57345, AT5G57610, AT5G61345, AT5G63500, AT5G63680, AT5G64780, AT5G65300, AT5G66080, AT5G66090, AT5G66580, AT5G66810, AT5G67140, ATAF2,
ATB' ALPHA, ATERDJ3B, ATK1, ATOEP16-2, BAG7, BAM2, BAM7, BEE1, BEH4, BETA-OHASE 2, BI1, BIM2, BRU6, BTS, BZIP61, CAC3, CALS5, CBF2, CCP1, CDPK6, CGLD27, CNI1, COR413-PM1, CPA, CRK3,
CSTF77, CYP71B22, DAU2, DFB, DFR, DGK1, DGR2, DIN11, DNF, EB1B, EDA6, EMB1303, EMB3101, EMF1, ENOC, ERF10, ESE1, EXL2, EXL4, EXPA2, FBA1, FBH3, FD1, FED A, FEI1,
FHL, FMO1, FRS6, ftsh10, ftsh4, GAUT3, GB1, GH9A3, GH9B1, GolS3, GSTF6, GSTU9, GTE7, GTL1, HEMD, HIPP27, HSC70-1, HSFA1E, HSFA2, HVA22B, HVA22K, HY2, I-2, IBR5, ICME-LIKE2,
ILL6, IPK1, ISA1, JAZ3, KIN1, KIN2, KINESIN-12B, LETM1, LHCA2, LIL3:2, LPPepsilon1, LSU3, MAML-4, MAPKKK13, MAPKKK16, MC7, MCM8, MEE15, MEE31, MIR164b, MIR164c, MIR408, MKK9, MOR1, MPK7,
MTHSC70-2, MTP11, MYB34, NAD-ME2, NAGK, NDB2, NET4A, NF-YA1, NF-YA9, NHL25, NHO1, NIT1, NOL, NUC-L1, OPT3, ORA59, P58IPK, PAHX, PARC6, PCL1, PDIL1-1, PEX11D, PIL2, PIMT2, PIP5K9,
PLDEPSILON, PLS, PNC2, PP2-B15, PRA1.A2, PRA1.B3, PRA7, PRP40C, PSAG, PSAH-1, PSAH2, PSBP-1, PSBP-2, PSBQA, PTF1, PUB18, RAD23A, RAD23C, RBCS1A, RBCS3B, RCA, RCI2B, RGLG3, RH20, RHD1,
RING1A, RLP26, RPL23AA, RPT1A, RS31a, RTFL15, RTFL17, SAL1, SARA1A, SBH2, scpl16, SD3, SDE3, SHD, SIG4, SMO2-1, SNRK2.1, SOS5, SPD1, SRF2, ST2A, SULTR1;2, TBL2, TDR1, TET2,
TIL, TIM9, TKI1, TMAC2, TOM3, TOPP7, TPC1, TPPE, TPPH, TRFL9, TRM5, TRP1, TRZ1, TUB7, UGE5, UGT76E1, UGT85A2, UGT85A3, UGT85A5, UGT85A7, UMAMIT20, UTR1, UVI4-LIKE, WNK3, WRKY2,
XBAT33, YSL7, YUC8, ZF2
